Cyanoamino acid metabolism - Cupriavidus malaysiensis
KEGG pathway cup00460
Organism: Cupriavidus malaysiensis (Prokaryotes > Bacteria > Betaproteobacteria > Cupriavidus)
Genes are placed on KEGG's reference pathway by orthology. The organism may not use every step.
Only part of this genome's gene assignments is listed here.
Class: Metabolism > Metabolism of other amino acids

Reactions
Formamide => Ammonia. Formamide + H2O <=> Formate + Ammonia (R00524, EC 3.5.1.49). Catalysed by formamidase: BKK80_29810, BKK80_34030.
alpha-Aminopropiononitrile => Alanine. alpha-Aminopropiononitrile + 2 H2O <=> Alanine + Ammonia (R03542, EC 3.5.5.1). Catalysed by nitrilase: BKK80_30560.
gamma-Amino-gamma-cyanobutanoate => Glutamate. gamma-Amino-gamma-cyanobutanoate + 2 H2O <=> Glutamate + Ammonia (R01887, EC 3.5.5.1). Catalysed by nitrilase: BKK80_30560.
L-Asparagine => L-Aspartate. L-Asparagine + H2O <=> L-Aspartate + Ammonia (R00485, EC 3.5.1.1). Catalysed by L-asparaginase: BKK80_14365; L-asparaginase / beta-aspartyl-peptidase: BKK80_24155.
3-Cyano-L-alanine => gamma-Glutamyl-beta-cyanoalanine. 3-Cyano-L-alanine + L-Glutamate <=> gamma-Glutamyl-beta-cyanoalanine + H2O (R03970, EC 2.3.2.2). Catalysed by gamma-glutamyltranspeptidase / glutathione hydrolase: BKK80_07555, BKK80_16470, BKK80_24290, BKK80_25020.
3-Aminopropiononitrile => gamma-Glutamyl-beta-aminopropiononitrile. 3-Aminopropiononitrile + L-Glutamate <=> gamma-Glutamyl-beta-aminopropiononitrile + H2O (R03971, EC 2.3.2.2). Catalysed by gamma-glutamyltranspeptidase / glutathione hydrolase: BKK80_07555, BKK80_16470, BKK80_24290, BKK80_25020.
Dhurrin => (S)-4-Hydroxymandelonitrile. Dhurrin + H2O <=> (S)-4-Hydroxymandelonitrile + beta-D-Glucose (R10035, EC 3.2.1.21). Catalysed by beta-glucosidase: BKK80_33240, BKK80_33510.
Glycine <=> L-Serine. 5,10-Methylenetetrahydrofolate + Glycine + H2O <=> Tetrahydrofolate + L-Serine (R00945, EC 2.1.2.1). Catalysed by glycine hydroxymethyltransferase: glyA (BKK80_16720).
Prunasin => Mandelonitrile. Prunasin + H2O <=> Mandelonitrile + D-Glucose (R02558, EC 3.2.1.21). Catalysed by beta-glucosidase: BKK80_33240, BKK80_33510.
Amygdalin => Prunasin. Prunasin + D-Glucose <=> Amygdalin + H2O (R02985, EC 3.2.1.21). Catalysed by beta-glucosidase: BKK80_33240, BKK80_33510.
Lotaustralin => (2R)-2-Hydroxy-2-methylbutanenitrile. Lotaustralin + H2O <=> (2R)-2-Hydroxy-2-methylbutanenitrile + beta-D-Glucose (R10039, EC 3.2.1.21). Catalysed by beta-glucosidase: BKK80_33240, BKK80_33510.
Linamarin => Acetone cyanohydrin. Linamarin + H2O <=> Acetone cyanohydrin + beta-D-Glucose (R10040, EC 3.2.1.21). Catalysed by beta-glucosidase: BKK80_33240, BKK80_33510.
